Glycerophospholipid metabolism in Citrobacter freundii ERR2221339 (part 2 of 2)
Subsystem of AGORA2 Citrobacter freundii ERR2221339, a genome-scale metabolic model of Citrobacter freundii ERR2221339, version 2.01. It holds 191 reactions and 33 genes.

101. anteisoheptadecanoyl-phosphatidate cytidylyltransferase (DASYNAI17), EC 2.7.7.41
   CTP + H+ + 1,2-dianteisoheptadecanoyl-sn-glycerol 3-phosphate (14-methyl-hexadecanoyl, anteiso-C17) -> CDP-1,2-dianteisoheptadecanoylglycerol (14-methyl-hexadecanoyl, anteiso-C17) + Diphosphate  (cytosol)
   Genes: ERR2221339.contigs.RAST.CDS.4923 or ERR2221339.contigs.RAST.CDS.4238

102. anteisoheptadecanoyl-CDPdiacylglycerolsn-glycerol-3-phosphate 3-phosphatidyltransferase (PGSAAI17), EC 2.7.8.5
   CDP-1,2-dianteisoheptadecanoylglycerol (14-methyl-hexadecanoyl, anteiso-C17) + Glycerol 3-phosphate -> CMP + H+ + Phosphatidylglycerophosphate (14-methyl-hexadecanoyl, anteiso-C17)  (cytosol)
   Genes: ERR2221339.contigs.RAST.CDS.1144 or ERR2221339.contigs.RAST.CDS.4924

103. anteisoheptadecanoyl-Phosphatidylglycerophosphate phosphohydrolase (PGPPAI17), EC 3.1.3.27
   H2O + Phosphatidylglycerophosphate (14-methyl-hexadecanoyl, anteiso-C17) -> Phosphatidylglycerol (14-methyl-hexadecanoyl, anteiso-C17) + phosphate  (cytosol)
   Genes: ERR2221339.contigs.RAST.CDS.2776 or ERR2221339.contigs.RAST.CDS.4507

104. anteisoheptadecanoyl-CDPdiacylglycerol-serine O-phosphatidyltransferase (PSSAAI17), EC 2.7.8.8
   CDP-1,2-dianteisoheptadecanoylglycerol (14-methyl-hexadecanoyl, anteiso-C17) + L-serine -> CMP + H+ + Phosphatidylserine (14-methyl-hexadecanoyl, anteiso-C17)  (cytosol)
   Genes: ERR2221339.contigs.RAST.CDS.2940

105. anteisoheptadecanoyl-phosphatidylserine decarboxylase (PSDAI17), EC 4.1.1.65
   H+ + Phosphatidylserine (14-methyl-hexadecanoyl, anteiso-C17) -> CO2 + Phosphatidylethanolamine (14-methyl-hexadecanoyl, anteiso-C17)  (cytosol)
   Genes: ERR2221339.contigs.RAST.CDS.661

106. isotetradecanoyl-glycerol-3-phosphate O-acyltransferase (G3PATI14), EC 2.3.1.15
   Glycerol 3-phosphate + H+ + fa1coa,Iso-C14:0 CoA Isotetradecanoyl-CoA -> 1-isotetradecanoyl-sn-glycerol 3-phosphate (12-methyl-tridecanoyl, iso-C14) + CoA  (cytosol)
   Genes: ERR2221339.contigs.RAST.CDS.445 or (ERR2221339.contigs.RAST.CDS.3471 and ERR2221339.contigs.RAST.CDS.2108)

107. isotetradecanoyl-1-acylglycerol-3-phosphate O-acyltransferase (ACOAAGPATI14), EC 2.3.1.51
   1-isotetradecanoyl-sn-glycerol 3-phosphate (12-methyl-tridecanoyl, iso-C14) + fa1coa,Iso-C14:0 CoA Isotetradecanoyl-CoA -> CoA + H+ + 1,2-diisotetradecanoyl-sn-glycerol 3-phosphate (12-methyl-tridecanoyl, iso-C14)  (cytosol)
   Genes: ERR2221339.contigs.RAST.CDS.2076 or ERR2221339.contigs.RAST.CDS.4922

108. isotetradecanoyl-phosphatidate cytidylyltransferase (DASYNI14), EC 2.7.7.41
   CTP + H+ + 1,2-diisotetradecanoyl-sn-glycerol 3-phosphate (12-methyl-tridecanoyl, iso-C14) -> CDP-1,2-diisotetradecanoylglycerol (12-methyl-tridecanoyl, iso-C14) + Diphosphate  (cytosol)
   Genes: ERR2221339.contigs.RAST.CDS.4923 or ERR2221339.contigs.RAST.CDS.4238

109. isotetradecanoyl-CDPdiacylglycerolsn-glycerol-3-phosphate 3-phosphatidyltransferase (PGSAI14), EC 2.7.8.5
   CDP-1,2-diisotetradecanoylglycerol (12-methyl-tridecanoyl, iso-C14) + Glycerol 3-phosphate -> CMP + H+ + Phosphatidylglycerophosphate (12-methyltridecanoyl, iso-C14)  (cytosol)
   Genes: ERR2221339.contigs.RAST.CDS.4924 or ERR2221339.contigs.RAST.CDS.1144

110. isotetradecanoyl-Phosphatidylglycerophosphate phosphohydrolase (PGPPI14), EC 3.1.3.27
   H2O + Phosphatidylglycerophosphate (12-methyltridecanoyl, iso-C14) -> Phosphatidylglycerol (12-methyltridecanoyl, iso-C14) + phosphate  (cytosol)
   Genes: ERR2221339.contigs.RAST.CDS.2776 or ERR2221339.contigs.RAST.CDS.4507

111. isotetradecanoyl-CDPdiacylglycerol-serine O-phosphatidyltransferase (PSSAI14), EC 2.7.8.8
   CDP-1,2-diisotetradecanoylglycerol (12-methyl-tridecanoyl, iso-C14) + L-serine -> CMP + H+ + Phosphatidylserine (12-methyl-tridecanoyl, iso-C14)  (cytosol)
   Genes: ERR2221339.contigs.RAST.CDS.2940

112. isotetradecanoyl-phosphatidylserine decarboxylase (PSDI14), EC 4.1.1.65
   H+ + Phosphatidylserine (12-methyl-tridecanoyl, iso-C14) -> CO2 + Phosphatidylethanolamine (12-methyl-tridecanoyl, iso-C14)  (cytosol)
   Genes: ERR2221339.contigs.RAST.CDS.661

113. isopentadecanoyl-glycerol-3-phosphate O-acyltransferase (G3PATI15), EC 2.3.1.15
   Glycerol 3-phosphate + H+ + fa3coa,Iso-C15:0 CoA Isopentadecanoyl-CoA -> 1-isopentadecanoyl-sn-glycerol 3-phosphate (13-methyl-tetradecanoyl, iso-C15) + CoA  (cytosol)
   Genes: ERR2221339.contigs.RAST.CDS.445 or (ERR2221339.contigs.RAST.CDS.3471 and ERR2221339.contigs.RAST.CDS.2108)

114. isopentadecanoyl-1-acylglycerol-3-phosphate O-acyltransferase (ACOAAGPATI15), EC 2.3.1.51
   1-isopentadecanoyl-sn-glycerol 3-phosphate (13-methyl-tetradecanoyl, iso-C15) + fa3coa,Iso-C15:0 CoA Isopentadecanoyl-CoA -> CoA + H+ + 1,2-diisopentadecanoyl-sn-glycerol 3-phosphate (13-methyl-tetradecanoyl, iso-C15)  (cytosol)
   Genes: ERR2221339.contigs.RAST.CDS.4922 or ERR2221339.contigs.RAST.CDS.2076

115. isopentadecanoyl-phosphatidate cytidylyltransferase (DASYNI15), EC 2.7.7.41
   CTP + H+ + 1,2-diisopentadecanoyl-sn-glycerol 3-phosphate (13-methyl-tetradecanoyl, iso-C15) -> CDP-1,2-diisopentadecanoylglycerol (13-methyl-tetradecanoyl, iso-C15) + Diphosphate  (cytosol)
   Genes: ERR2221339.contigs.RAST.CDS.4238 or ERR2221339.contigs.RAST.CDS.4923

116. isopentadecanoyl-CDPdiacylglycerolsn-glycerol-3-phosphate 3-phosphatidyltransferase (PGSAI15), EC 2.7.8.5
   CDP-1,2-diisopentadecanoylglycerol (13-methyl-tetradecanoyl, iso-C15) + Glycerol 3-phosphate -> CMP + H+ + Phosphatidylglycerophosphate (13-methyltetradecanoyl, iso-C15)  (cytosol)
   Genes: ERR2221339.contigs.RAST.CDS.1144 or ERR2221339.contigs.RAST.CDS.4924

117. isopentadecanoyl-Phosphatidylglycerophosphate phosphohydrolase (PGPPI15), EC 3.1.3.27
   H2O + Phosphatidylglycerophosphate (13-methyltetradecanoyl, iso-C15) -> Phosphatidylglycerol (13-methyltetradecanoyl, iso-C15) + phosphate  (cytosol)
   Genes: ERR2221339.contigs.RAST.CDS.2776 or ERR2221339.contigs.RAST.CDS.4507

118. isopentadecanoyl-CDPdiacylglycerol-serine O-phosphatidyltransferase (PSSAI15), EC 2.7.8.8
   CDP-1,2-diisopentadecanoylglycerol (13-methyl-tetradecanoyl, iso-C15) + L-serine -> CMP + H+ + Phosphatidylserine (13-methyl-tetradecanoyl, iso-C15)  (cytosol)
   Genes: ERR2221339.contigs.RAST.CDS.2940

119. isopentadecanoyl-phosphatidylserine decarboxylase (PSDI15), EC 4.1.1.65
   H+ + Phosphatidylserine (13-methyl-tetradecanoyl, iso-C15) -> CO2 + Phosphatidylethanolamine (13-methyl-tetradecanoyl, iso-C15)  (cytosol)
   Genes: ERR2221339.contigs.RAST.CDS.661

120. isohexadecanoyl-glycerol-3-phosphate O-acyltransferase (G3PATI16), EC 2.3.1.15
   Glycerol 3-phosphate + H+ + fa6coa,Iso-C16:0 CoA Isohexadecanoyl-CoA -> 1-isohexadecanoyl-sn-glycerol 3-phosphate (14-methyl-pentadecanoyl, iso-C16) + CoA  (cytosol)
   Genes: ERR2221339.contigs.RAST.CDS.445 or (ERR2221339.contigs.RAST.CDS.2108 and ERR2221339.contigs.RAST.CDS.3471)

121. isohexadecanoyl-1-acylglycerol-3-phosphate O-acyltransferase (ACOAAGPATI16), EC 2.3.1.51
   1-isohexadecanoyl-sn-glycerol 3-phosphate (14-methyl-pentadecanoyl, iso-C16) + fa6coa,Iso-C16:0 CoA Isohexadecanoyl-CoA -> CoA + H+ + 1,2-diisohexadecanoyl-sn-glycerol 3-phosphate (14-methyl-pentadecanoyl, iso-C16)  (cytosol)
   Genes: ERR2221339.contigs.RAST.CDS.4922 or ERR2221339.contigs.RAST.CDS.2076

122. isohexadecanoyl-phosphatidate cytidylyltransferase (DASYNI16), EC 2.7.7.41
   CTP + H+ + 1,2-diisohexadecanoyl-sn-glycerol 3-phosphate (14-methyl-pentadecanoyl, iso-C16) -> CDP-1,2-diisohexadecanoylglycerol (14-methyl-pentadecanoyl, iso-C16) + Diphosphate  (cytosol)
   Genes: ERR2221339.contigs.RAST.CDS.4238 or ERR2221339.contigs.RAST.CDS.4923

123. isohexadecanoyl-CDPdiacylglycerolsn-glycerol-3-phosphate 3-phosphatidyltransferase (PGSAI16), EC 2.7.8.5
   CDP-1,2-diisohexadecanoylglycerol (14-methyl-pentadecanoyl, iso-C16) + Glycerol 3-phosphate -> CMP + H+ + Phosphatidylglycerophosphate (14-methylpentadecanoyl, iso-C16)  (cytosol)
   Genes: ERR2221339.contigs.RAST.CDS.4924 or ERR2221339.contigs.RAST.CDS.1144

124. isohexadecanoyl-Phosphatidylglycerophosphate phosphohydrolase (PGPPI16), EC 3.1.3.27
   H2O + Phosphatidylglycerophosphate (14-methylpentadecanoyl, iso-C16) -> Phosphatidylglycerol (14-methylpentadecanoyl, iso-C16) + phosphate  (cytosol)
   Genes: ERR2221339.contigs.RAST.CDS.2776 or ERR2221339.contigs.RAST.CDS.4507

125. isohexadecanoyl-CDPdiacylglycerol-serine O-phosphatidyltransferase (PSSAI16), EC 2.7.8.8
   CDP-1,2-diisohexadecanoylglycerol (14-methyl-pentadecanoyl, iso-C16) + L-serine -> CMP + H+ + Phosphatidylserine (14-methyl-pentadecanoyl, iso-C16)  (cytosol)
   Genes: ERR2221339.contigs.RAST.CDS.2940

126. isohexadecanoyl-phosphatidylserine decarboxylase (PSDI16), EC 4.1.1.65
   H+ + Phosphatidylserine (14-methyl-pentadecanoyl, iso-C16) -> CO2 + Phosphatidylethanolamine (14-methyl-pentadecanoyl, iso-C16)  (cytosol)
   Genes: ERR2221339.contigs.RAST.CDS.661

127. isoheptadecanoyl-glycerol-3-phosphate O-acyltransferase (G3PATI17), EC 2.3.1.15
   Glycerol 3-phosphate + fa11coa, Iso-C17:0 CoA Isoheptadecanoyl-CoA -> 1-isoheptadecanoyl-sn-glycerol 3-phosphate (15-methyl-hexadecanoyl, iso-C17) + CoA  (cytosol)
   Genes: ERR2221339.contigs.RAST.CDS.445 or (ERR2221339.contigs.RAST.CDS.2108 and ERR2221339.contigs.RAST.CDS.3471)

128. isoheptadecanoyl-1-acylglycerol-3-phosphate O-acyltransferase (ACOAAGPATI17), EC 2.3.1.51
   1-isoheptadecanoyl-sn-glycerol 3-phosphate (15-methyl-hexadecanoyl, iso-C17) + fa11coa, Iso-C17:0 CoA Isoheptadecanoyl-CoA -> CoA + 1,2-diisoheptadecanoyl-sn-glycerol 3-phosphate (15-methyl-hexadecanoyl, iso-C17)  (cytosol)
   Genes: ERR2221339.contigs.RAST.CDS.4922 or ERR2221339.contigs.RAST.CDS.2076

129. isoheptadecanoyl-phosphatidate cytidylyltransferase (DASYNI17), EC 2.7.7.41
   CTP + H+ + 1,2-diisoheptadecanoyl-sn-glycerol 3-phosphate (15-methyl-hexadecanoyl, iso-C17) -> CDP-1,2-diisoheptadecanoylglycerol (15-methyl-hexadecanoyl, iso-C17) + Diphosphate  (cytosol)
   Genes: ERR2221339.contigs.RAST.CDS.4923 or ERR2221339.contigs.RAST.CDS.4238

130. isoheptadecanoyl-CDPdiacylglycerolsn-glycerol-3-phosphate 3-phosphatidyltransferase (PGSAI17), EC 2.7.8.5
   CDP-1,2-diisoheptadecanoylglycerol (15-methyl-hexadecanoyl, iso-C17) + Glycerol 3-phosphate -> CMP + H+ + Phosphatidylglycerophosphate (15-methyl-hexadecanoyl, iso-C17)  (cytosol)
   Genes: ERR2221339.contigs.RAST.CDS.1144 or ERR2221339.contigs.RAST.CDS.4924

131. isoheptadecanoyl-Phosphatidylglycerophosphate phosphohydrolase (PGPPI17), EC 3.1.3.27
   H2O + Phosphatidylglycerophosphate (15-methyl-hexadecanoyl, iso-C17) -> Phosphatidylglycerol (15-methyl-hexadecanoyl, iso-C17) + phosphate  (cytosol)
   Genes: ERR2221339.contigs.RAST.CDS.2776 or ERR2221339.contigs.RAST.CDS.4507

132. isoheptadecanoyl-CDPdiacylglycerol-serine O-phosphatidyltransferase (PSSAI17), EC 2.7.8.8
   CDP-1,2-diisoheptadecanoylglycerol (15-methyl-hexadecanoyl, iso-C17) + L-serine -> CMP + H+ + Phosphatidylserine (15-methyl-hexadecanoyl, iso-C17)  (cytosol)
   Genes: ERR2221339.contigs.RAST.CDS.2940

133. isoheptadecanoyl-phosphatidylserine decarboxylase (PSDI17), EC 4.1.1.65
   H+ + Phosphatidylserine (15-methyl-hexadecanoyl, iso-C17) -> CO2 + Phosphatidylethanolamine (15-methyl-hexadecanoyl, iso-C17)  (cytosol)
   Genes: ERR2221339.contigs.RAST.CDS.661

134. glycerol-3-phosphate dehydrogenase (NADP) (G3PD2), EC 1.1.1.94
   Glycerol 3-phosphate + NADP+ -> Dihydroxyacetone phosphate + H+ + NADPH  (cytosol)
   Genes: ERR2221339.contigs.RAST.CDS.1872

135. glycerol-3-phosphate dehydrogenase (ubiquinone-8) (G3PD5), EC 1.1.99.5
   Glycerol 3-phosphate + Ubiquinone-8 -> Dihydroxyacetone phosphate + Ubiquinol-8  (cytosol)
   Genes: ERR2221339.contigs.RAST.CDS.1700 or (ERR2221339.contigs.RAST.CDS.3281 and ERR2221339.contigs.RAST.CDS.3280)

136. glycerol-3-phosphate dehydrogenase (menaquinone-8) (G3PD6), EC 1.1.99.5
   Glycerol 3-phosphate + Menaquinone 8 -> Dihydroxyacetone phosphate + Menaquinol 8  (cytosol)
   Genes: ERR2221339.contigs.RAST.CDS.1700 or (ERR2221339.contigs.RAST.CDS.3280 and ERR2221339.contigs.RAST.CDS.3281)

137. glycerol-3-phosphate dehydrogenase (demethylmenaquinone-8) (G3PD7), EC 1.1.99.5
   2-Demethylmenaquinone 8 + Glycerol 3-phosphate -> 2-Demethylmenaquinol 8 + Dihydroxyacetone phosphate  (cytosol)
   Genes: ERR2221339.contigs.RAST.CDS.1700 or (ERR2221339.contigs.RAST.CDS.3280 and ERR2221339.contigs.RAST.CDS.3281)

138. glycerol 3 phosphate dehydrogenase FAD irreversible (G3PD8i)
   FAD + Glycerol 3-phosphate -> Dihydroxyacetone phosphate + FADH2  (cytosol)
   Genes: ERR2221339.contigs.RAST.CDS.3280 or ERR2221339.contigs.RAST.CDS.1700 or ERR2221339.contigs.RAST.CDS.3281

139. Phosphatidylserine syntase (n-C14:0) (PSSA140), EC 2.7.8.8
   CDP-1,2-ditetradecanoylglycerol + L-serine -> CMP + H+ + phosphatidylserine (ditetradecanoyl, n-C14:0)  (cytosol)
   Genes: ERR2221339.contigs.RAST.CDS.2940

140. Phosphatidylserine decarboxylase (n-C14:0) (PSD140), EC 4.1.1.65
   H+ + phosphatidylserine (ditetradecanoyl, n-C14:0) -> CO2 + phosphatidylethanolamine (ditetradecanoyl, n-C14:0)  (cytosol)
   Genes: ERR2221339.contigs.RAST.CDS.661

141. diacylglycerol kinase (n-C12:0) (DAGK120), EC 2.7.1.107
   1,2-Diacyl-sn-glycerol (didodecanoyl, n-C12:0) + ATP -> ADP + H+ + 1,2-didodecanoyl-sn-glycerol 3-phosphate  (cytosol)
   Genes: ERR2221339.contigs.RAST.CDS.446

142. diacylglycerol kinase (n-C14:0) (DAGK140), EC 2.7.1.107
   1,2-Diacyl-sn-glycerol (ditetradecanoyl, n-C14:0) + ATP -> ADP + H+ + 1,2-ditetradecanoyl-sn-glycerol 3-phosphate  (cytosol)
   Genes: ERR2221339.contigs.RAST.CDS.446

143. diacylglycerol kinase (n-C14:1) (DAGK141), EC 2.7.1.107
   1,2-Diacyl-sn-glycerol (ditetradec-7-enoyl, n-C14:1) + ATP -> ADP + H+ + 1,2-ditetradec-7-enoyl-sn-glycerol 3-phosphate  (cytosol)
   Genes: ERR2221339.contigs.RAST.CDS.446

144. diacylglycerol kinase (n-C16:0) (DAGK160), EC 2.7.1.107
   1,2-Diacyl-sn-glycerol (dihexadecanoyl, n-C16:0) + ATP -> ADP + H+ + 1,2-dihexadecanoyl-sn-glycerol 3-phosphate  (cytosol)
   Genes: ERR2221339.contigs.RAST.CDS.446

145. diacylglycerol kinase (n-C16:1) (DAGK161), EC 2.7.1.107
   1,2-Diacyl-sn-glycerol (dihexadec-9-enoyl, n-C16:1) + ATP -> ADP + H+ + 1,2-dihexadec-9-enoyl-sn-glycerol 3-phosphate  (cytosol)
   Genes: ERR2221339.contigs.RAST.CDS.446

146. diacylglycerol kinase (n-C18:0) (DAGK180), EC 2.7.1.107
   1,2-Diacyl-sn-glycerol (dioctadecanoyl, n-C18:0) + ATP -> ADP + H+ + 1,2-dioctadecanoyl-sn-glycerol 3-phosphate  (cytosol)
   Genes: ERR2221339.contigs.RAST.CDS.446

147. diacylglycerol kinase (n-C18:1) (DAGK181), EC 2.7.1.107
   1,2-Diacyl-sn-glycerol (dioctadec-11-enoyl, n-C18:1) + ATP -> ADP + H+ + 1,2-dioctadec-11-enoyl-sn-glycerol 3-phosphate  (cytosol)
   Genes: ERR2221339.contigs.RAST.CDS.446

148. Glycerophosphodiester Phosphodiesterase (Glycerophosphocholine) (GPDDA1), EC 3.1.4.2, 3.1.4.46
   sn-Glycero-3-phosphocholine + H2O -> Choline + Glycerol 3-phosphate + H+  (cytosol)
   Genes: ERR2221339.contigs.RAST.CDS.1718 or ERR2221339.contigs.RAST.CDS.3283

149. anteisoheptadecanoyl-Diacylglycerol kinase (IAHDGK), EC 2.7.1.107
   1,2-Dianteisoheptadecanoyl-sn-glycerol + ATP -> ADP + H+ + 1,2-dianteisoheptadecanoyl-sn-glycerol 3-phosphate (14-methyl-hexadecanoyl, anteiso-C17)  (cytosol)
   Genes: ERR2221339.contigs.RAST.CDS.446

150. anteisopentadecanoyl-Diacylglycerol kinase (IAPDGK), EC 2.7.1.107
   1,2-Dianteisopentadecanoyl-sn-glycerol + ATP -> ADP + H+ + 1,2-dianteisopentadecanoyl-sn-glycerol 3-phosphate (12-methyl-tetradecanoyl, anteiso-C15)  (cytosol)
   Genes: ERR2221339.contigs.RAST.CDS.446

151. isoheptadecanoyl-Diacylglycerol kinase (IHDGK), EC 2.7.1.107
   1,2-Diisoheptadecanoyl-sn-glycerol + ATP -> ADP + H+ + 1,2-diisoheptadecanoyl-sn-glycerol 3-phosphate (15-methyl-hexadecanoyl, iso-C17)  (cytosol)
   Genes: ERR2221339.contigs.RAST.CDS.446

152. isohexadecanoyl-Diacylglycerol kinase (IHXDGK), EC 2.7.1.107
   1,2-Diisohexadecanoyl-sn-glycerol + ATP -> ADP + H+ + 1,2-diisohexadecanoyl-sn-glycerol 3-phosphate (14-methyl-pentadecanoyl, iso-C16)  (cytosol)
   Genes: ERR2221339.contigs.RAST.CDS.446

153. isopentadecanoyl-Diacylglycerol kinase (IPDGK), EC 2.7.1.107
   1,2-Diisopentadecanoyl-sn-glycerol + ATP -> ADP + H+ + 1,2-diisopentadecanoyl-sn-glycerol 3-phosphate (13-methyl-tetradecanoyl, iso-C15)  (cytosol)
   Genes: ERR2221339.contigs.RAST.CDS.446

154. isotetradecanoyl-Diacylglycerol kinase (ITDGK), EC 2.7.1.107
   1,2-Diisotetradecanoyl-sn-glycerol + ATP -> ADP + H+ + 1,2-diisotetradecanoyl-sn-glycerol 3-phosphate (12-methyl-tridecanoyl, iso-C14)  (cytosol)
   Genes: ERR2221339.contigs.RAST.CDS.446

155. Lysophospholipase L1 (2-acylglycerophosphoethanolamine, n-C12:0) (LPLIPAL1E120), EC 3.1.1.5
   1-Acyl-sn-glycero-3-phosphoethanolamine (n-C12:0) + H2O -> laurate + sn-Glycero-3-phosphoethanolamine + H+  (cytosol)
   Genes: ERR2221339.contigs.RAST.CDS.1516 or ERR2221339.contigs.RAST.CDS.125

156. Glycerophosphodiester phosphodiesterase (Glycerophosphoethanolamine) (GPDDA2), EC 3.1.4.46
   sn-Glycero-3-phosphoethanolamine + H2O -> Ethanolamine + Glycerol 3-phosphate + H+  (cytosol)
   Genes: ERR2221339.contigs.RAST.CDS.1718 or ERR2221339.contigs.RAST.CDS.3283

157. Lysophospholipase L1 (2-acylglycerophosphoethanolamine, n-C14:0) (LPLIPAL1E140), EC 3.1.1.5
   1-Acyl-sn-glycero-3-phosphoethanolamine (n-C14:0) + H2O -> sn-Glycero-3-phosphoethanolamine + H+ + tetradecanoate (n-C14:0)  (cytosol)
   Genes: ERR2221339.contigs.RAST.CDS.1516 or ERR2221339.contigs.RAST.CDS.125

158. Lysophospholipase L1 (2-acylglycerophosphoethanolamine, n-C14:1) (LPLIPAL1E141), EC 3.1.1.5
   1-Acyl-sn-glycero-3-phosphoethanolamine (n-C14:1) + H2O -> sn-Glycero-3-phosphoethanolamine + H+ + tetradecenoate (n-C14:1)  (cytosol)
   Genes: ERR2221339.contigs.RAST.CDS.1516 or ERR2221339.contigs.RAST.CDS.125

159. Lysophospholipase L1 (2-acylglycerophosphoethanolamine, n-C16:0) (LPLIPAL1E160), EC 3.1.1.5
   1-Acyl-sn-glycero-3-phosphoethanolamine (n-C16:0) + H2O -> sn-Glycero-3-phosphoethanolamine + H+ + Hexadecanoate (n-C16:0)  (cytosol)
   Genes: ERR2221339.contigs.RAST.CDS.1516 or ERR2221339.contigs.RAST.CDS.125

160. Lysophospholipase L1 (2-acylglycerophosphoethanolamine, n-C16:1) (LPLIPAL1E161), EC 3.1.1.5
   1-Acyl-sn-glycero-3-phosphoethanolamine (n-C16:1) + H2O -> sn-Glycero-3-phosphoethanolamine + H+ + Hexadecenoate (n-C16:1)  (cytosol)
   Genes: ERR2221339.contigs.RAST.CDS.1516 or ERR2221339.contigs.RAST.CDS.125

161. Lysophospholipase L1 (2-acylglycerophosphoethanolamine, n-C18:0) (LPLIPAL1E180), EC 3.1.1.5
   1-Acyl-sn-glycero-3-phosphoethanolamine (n-C18:0) + H2O -> sn-Glycero-3-phosphoethanolamine + H+ + octadecanoate (n-C18:0)  (cytosol)
   Genes: ERR2221339.contigs.RAST.CDS.1516 or ERR2221339.contigs.RAST.CDS.125

162. Lysophospholipase L1 (2-acylglycerophosphoethanolamine, n-C18:1) (LPLIPAL1E181), EC 3.1.1.5
   1-Acyl-sn-glycero-3-phosphoethanolamine (n-C18:1) + H2O -> sn-Glycero-3-phosphoethanolamine + H+ + octadecenoate (n-C18:1)  (cytosol)
   Genes: ERR2221339.contigs.RAST.CDS.1516 or ERR2221339.contigs.RAST.CDS.125

163. Lysophospholipase L1 (2-acylglycerophosphoglycerol, n-C12:0) (LPLIPAL1G120), EC 3.1.1.5
   1-Acyl-sn-glycero-3-phosphoglycerol (n-C12:0) + H2O -> laurate + Glycerophosphoglycerol + H+  (cytosol)
   Genes: ERR2221339.contigs.RAST.CDS.1516 or ERR2221339.contigs.RAST.CDS.125

164. Glycerophosphodiester phosphodiesterase (Glycerophosphoglycerol) (GPDDA4), EC 3.1.4.46
   Glycerophosphoglycerol + H2O -> Glycerol 3-phosphate + Glycerol + H+  (cytosol)
   Genes: ERR2221339.contigs.RAST.CDS.1718 or ERR2221339.contigs.RAST.CDS.3283

165. Lysophospholipase L1 (2-acylglycerophosphoglycerol, n-C14:0) (LPLIPAL1G140), EC 3.1.1.5
   1-Acyl-sn-glycero-3-phosphoglycerol (n-C14:0) + H2O -> Glycerophosphoglycerol + H+ + tetradecanoate (n-C14:0)  (cytosol)
   Genes: ERR2221339.contigs.RAST.CDS.1516 or ERR2221339.contigs.RAST.CDS.125

166. Lysophospholipase L1 (2-acylglycerophosphoglycerol, n-C14:1) (LPLIPAL1G141), EC 3.1.1.5
   1-Acyl-sn-glycero-3-phosphoglycerol (n-C14:1) + H2O -> Glycerophosphoglycerol + H+ + tetradecenoate (n-C14:1)  (cytosol)
   Genes: ERR2221339.contigs.RAST.CDS.1516 or ERR2221339.contigs.RAST.CDS.125

167. Lysophospholipase L1 (2-acylglycerophosphoglycerol, n-C16:0) (LPLIPAL1G160), EC 3.1.1.5
   1-Acyl-sn-glycero-3-phosphoglycerol (n-C16:0) + H2O -> Glycerophosphoglycerol + H+ + Hexadecanoate (n-C16:0)  (cytosol)
   Genes: ERR2221339.contigs.RAST.CDS.1516 or ERR2221339.contigs.RAST.CDS.125

168. Lysophospholipase L1 (2-acylglycerophosphoglycerol, n-C16:1) (LPLIPAL1G161), EC 3.1.1.5
   1-Acyl-sn-glycero-3-phosphoglycerol (n-C16:1) + H2O -> Glycerophosphoglycerol + H+ + Hexadecenoate (n-C16:1)  (cytosol)
   Genes: ERR2221339.contigs.RAST.CDS.1516 or ERR2221339.contigs.RAST.CDS.125

169. Lysophospholipase L1 (2-acylglycerophosphoglycerol, n-C18:0) (LPLIPAL1G180), EC 3.1.1.5
   1-Acyl-sn-glycero-3-phosphoglycerol (n-C18:0) + H2O -> Glycerophosphoglycerol + H+ + octadecanoate (n-C18:0)  (cytosol)
   Genes: ERR2221339.contigs.RAST.CDS.1516 or ERR2221339.contigs.RAST.CDS.125

170. Lysophospholipase L1 (2-acylglycerophosphoglycerol, n-C18:1) (LPLIPAL1G181), EC 3.1.1.5
   1-Acyl-sn-glycero-3-phosphoglycerol (n-C18:1) + H2O -> Glycerophosphoglycerol + H+ + octadecenoate (n-C18:1)  (cytosol)
   Genes: ERR2221339.contigs.RAST.CDS.1516 or ERR2221339.contigs.RAST.CDS.125

171. Lysophospholipase L2 (2-acylglycerophosphotidate, n-C12:0) (LPLIPAL2A120), EC 3.1.1.5
   2-dodecanoyl-sn-glycerol 3-phosphate + H2O -> laurate + Glycerol 3-phosphate + 2 H+  (cytosol)
   Genes: ERR2221339.contigs.RAST.CDS.1516 or ERR2221339.contigs.RAST.CDS.125

172. Lysophospholipase L2 (2-acylglycerophosphotidate, n-C14:0) (LPLIPAL2A140), EC 3.1.1.5
   2-tetradecanoyl-sn-glycerol 3-phosphate + H2O -> Glycerol 3-phosphate + 2 H+ + tetradecanoate (n-C14:0)  (cytosol)
   Genes: ERR2221339.contigs.RAST.CDS.1516 or ERR2221339.contigs.RAST.CDS.125

173. Lysophospholipase L2 (2-acylglycerophosphotidate, n-C14:1) (LPLIPAL2A141), EC 3.1.1.5
   2-tetradec-7-enoyl-sn-glycerol 3-phosphate + H2O -> Glycerol 3-phosphate + 2 H+ + tetradecenoate (n-C14:1)  (cytosol)
   Genes: ERR2221339.contigs.RAST.CDS.1516 or ERR2221339.contigs.RAST.CDS.125

174. Lysophospholipase L2 (2-acylglycerophosphotidate, n-C16:0) (LPLIPAL2A160), EC 3.1.1.5
   2-hexadecanoyl-sn-glycerol 3-phosphate + H2O -> Glycerol 3-phosphate + 2 H+ + Hexadecanoate (n-C16:0)  (cytosol)
   Genes: ERR2221339.contigs.RAST.CDS.1516 or ERR2221339.contigs.RAST.CDS.125

175. Lysophospholipase L2 (2-acylglycerophosphotidate, n-C16:1) (LPLIPAL2A161), EC 3.1.1.5
   2-hexadec-9-enoyl-sn-glycerol 3-phosphate + H2O -> Glycerol 3-phosphate + 2 H+ + Hexadecenoate (n-C16:1)  (cytosol)
   Genes: ERR2221339.contigs.RAST.CDS.1516 or ERR2221339.contigs.RAST.CDS.125

176. Lysophospholipase L2 (2-acylglycerophosphotidate, n-C18:0) (LPLIPAL2A180), EC 3.1.1.5
   2-octadecanoyl-sn-glycerol 3-phosphate + H2O -> Glycerol 3-phosphate + 2 H+ + octadecanoate (n-C18:0)  (cytosol)
   Genes: ERR2221339.contigs.RAST.CDS.1516 or ERR2221339.contigs.RAST.CDS.125

177. Lysophospholipase L2 (2-acylglycerophosphotidate, n-C18:1) (LPLIPAL2A181), EC 3.1.1.5
   2-octadec-11-enoyl-sn-glycerol 3-phosphate + H2O -> Glycerol 3-phosphate + 2 H+ + octadecenoate (n-C18:1)  (cytosol)
   Genes: ERR2221339.contigs.RAST.CDS.1516 or ERR2221339.contigs.RAST.CDS.125

178. Lysophospholipase L2 (2-acylglycerophosphoethanolamine, n-C12:0) (LPLIPAL2E120), EC 3.1.1.5
   2-Acyl-sn-glycero-3-phosphoethanolamine (n-C12:0) + H2O -> laurate + sn-Glycero-3-phosphoethanolamine + H+  (cytosol)
   Genes: ERR2221339.contigs.RAST.CDS.1516 or ERR2221339.contigs.RAST.CDS.125

179. Lysophospholipase L2 (2-acylglycerophosphoethanolamine, n-C14:0) (LPLIPAL2E140), EC 3.1.1.5
   2-Acyl-sn-glycero-3-phosphoethanolamine (n-C14:0) + H2O -> sn-Glycero-3-phosphoethanolamine + H+ + tetradecanoate (n-C14:0)  (cytosol)
   Genes: ERR2221339.contigs.RAST.CDS.1516 or ERR2221339.contigs.RAST.CDS.125

180. Lysophospholipase L2 (2-acylglycerophosphoethanolamine, n-C14:1) (LPLIPAL2E141), EC 3.1.1.5
   2-Acyl-sn-glycero-3-phosphoethanolamine (n-C14:1) + H2O -> sn-Glycero-3-phosphoethanolamine + H+ + tetradecenoate (n-C14:1)  (cytosol)
   Genes: ERR2221339.contigs.RAST.CDS.1516 or ERR2221339.contigs.RAST.CDS.125

181. Lysophospholipase L2 (2-acylglycerophosphoethanolamine, n-C16:0) (LPLIPAL2E160), EC 3.1.1.5
   2-Acyl-sn-glycero-3-phosphoethanolamine (n-C16:0) + H2O -> sn-Glycero-3-phosphoethanolamine + H+ + Hexadecanoate (n-C16:0)  (cytosol)
   Genes: ERR2221339.contigs.RAST.CDS.1516 or ERR2221339.contigs.RAST.CDS.125

182. Lysophospholipase L2 (2-acylglycerophosphoethanolamine, n-C16:1) (LPLIPAL2E161), EC 3.1.1.5
   2-Acyl-sn-glycero-3-phosphoethanolamine (n-C16:1) + H2O -> sn-Glycero-3-phosphoethanolamine + H+ + Hexadecenoate (n-C16:1)  (cytosol)
   Genes: ERR2221339.contigs.RAST.CDS.1516 or ERR2221339.contigs.RAST.CDS.125

183. Lysophospholipase L2 (2-acylglycerophosphoethanolamine, n-C18:0) (LPLIPAL2E180), EC 3.1.1.5
   2-Acyl-sn-glycero-3-phosphoethanolamine (n-C18:0) + H2O -> sn-Glycero-3-phosphoethanolamine + H+ + octadecanoate (n-C18:0)  (cytosol)
   Genes: ERR2221339.contigs.RAST.CDS.1516 or ERR2221339.contigs.RAST.CDS.125

184. Lysophospholipase L2 (2-acylglycerophosphoethanolamine, n-C18:1) (LPLIPAL2E181), EC 3.1.1.5
   2-Acyl-sn-glycero-3-phosphoethanolamine (n-C18:1) + H2O -> sn-Glycero-3-phosphoethanolamine + H+ + octadecenoate (n-C18:1)  (cytosol)
   Genes: ERR2221339.contigs.RAST.CDS.1516 or ERR2221339.contigs.RAST.CDS.125

185. Lysophospholipase L2 (2-acylglycerophosphoglycerol, n-C12:0) (LPLIPAL2G120), EC 3.1.1.5
   2-Acyl-sn-glycero-3-phosphoglycerol (n-C12:0) + H2O -> laurate + Glycerophosphoglycerol + H+  (cytosol)
   Genes: ERR2221339.contigs.RAST.CDS.1516 or ERR2221339.contigs.RAST.CDS.125

186. Lysophospholipase L2 (2-acylglycerophosphoglycerol, n-C14:0) (LPLIPAL2G140), EC 3.1.1.5
   2-Acyl-sn-glycero-3-phosphoglycerol (n-C14:0) + H2O -> Glycerophosphoglycerol + H+ + tetradecanoate (n-C14:0)  (cytosol)
   Genes: ERR2221339.contigs.RAST.CDS.1516 or ERR2221339.contigs.RAST.CDS.125

187. Lysophospholipase L2 (2-acylglycerophosphoglycerol, n-C14:1) (LPLIPAL2G141), EC 3.1.1.5
   2-Acyl-sn-glycero-3-phosphoglycerol (n-C14:1) + H2O -> Glycerophosphoglycerol + H+ + tetradecenoate (n-C14:1)  (cytosol)
   Genes: ERR2221339.contigs.RAST.CDS.1516 or ERR2221339.contigs.RAST.CDS.125

188. Lysophospholipase L2 (2-acylglycerophosphoglycerol, n-C16:0) (LPLIPAL2G160), EC 3.1.1.5
   2-Acyl-sn-glycero-3-phosphoglycerol (n-C16:0) + H2O -> Glycerophosphoglycerol + H+ + Hexadecanoate (n-C16:0)  (cytosol)
   Genes: ERR2221339.contigs.RAST.CDS.1516 or ERR2221339.contigs.RAST.CDS.125

189. Lysophospholipase L2 (2-acylglycerophosphoglycerol, n-C16:1) (LPLIPAL2G161), EC 3.1.1.5
   2-Acyl-sn-glycero-3-phosphoglycerol (n-C16:1) + H2O -> Glycerophosphoglycerol + H+ + Hexadecenoate (n-C16:1)  (cytosol)
   Genes: ERR2221339.contigs.RAST.CDS.1516 or ERR2221339.contigs.RAST.CDS.125

190. Lysophospholipase L2 (2-acylglycerophosphoglycerol, n-C18:0) (LPLIPAL2G180), EC 3.1.1.5
   2-Acyl-sn-glycero-3-phosphoglycerol (n-C18:0) + H2O -> Glycerophosphoglycerol + H+ + octadecanoate (n-C18:0)  (cytosol)
   Genes: ERR2221339.contigs.RAST.CDS.1516 or ERR2221339.contigs.RAST.CDS.125

191. Lysophospholipase L2 (2-acylglycerophosphoglycerol, n-C18:1) (LPLIPAL2G181), EC 3.1.1.5
   2-Acyl-sn-glycero-3-phosphoglycerol (n-C18:1) + H2O -> Glycerophosphoglycerol + H+ + octadecenoate (n-C18:1)  (cytosol)
   Genes: ERR2221339.contigs.RAST.CDS.1516 or ERR2221339.contigs.RAST.CDS.125